Polypeptide chain elongation in Bacteroides reticulotermitis

Class: Protein biosynthesis. Proteins placed by automatic annotation (unreviewed entries).

Other members. Genes: efp (GGR06_003473, A0A840D866)
